Pathway: Glycolysis / Gluconeogenesis - Sellimonas intestinalis
KEGG pathway sint00010
Organism: Sellimonas intestinalis (Prokaryotes > Bacteria > Clostridia > Sellimonas)
Projected from a reference pathway through KEGG orthologs, so not all of it need apply to this organism.
Class: Metabolism > Carbohydrate metabolism

## Glycolysis (Embden-Meyerhof pathway), glucose => pyruvate (module M00001, complete in this genome)
1. alpha-D-Glucose => alpha-D-Glucose 6-phosphate. ATP + alpha-D-Glucose <=> ADP + alpha-D-Glucose 6-phosphate (R01786, EC 2.7.1.2). Catalysed by glucokinase: K5I26_07705.
2. alpha-D-Glucose 6-phosphate <=> D-Fructose 6-phosphate (R13199, EC 5.3.1.9). Catalysed by glucose-6-phosphate isomerase: K5I26_03115.
3. D-Fructose 6-phosphate => D-Fructose 1,6-bisphosphate. ATP + D-Fructose 6-phosphate <=> ADP + D-Fructose 1,6-bisphosphate (R00756, EC 2.7.1.11). Catalysed by 6-phosphofructokinase 1: pfkA (K5I26_05340); ATP-dependent phosphofructokinase / diphosphate-dependent phosphofructokinase: K5I26_02360, K5I26_15045, K5I26_15075.
4. D-Fructose 1,6-bisphosphate <=> Glycerone phosphate + D-Glyceraldehyde 3-phosphate (R01068, EC 4.1.2.13). Catalysed by fructose-bisphosphate aldolase, class II: fba (K5I26_05425); fructose-bisphosphate aldolase / 2-amino-3,7-dideoxy-D-threo-hept-6-ulosonate synthase: K5I26_08870.
5. Glycerone phosphate <=> D-Glyceraldehyde 3-phosphate. D-Glyceraldehyde 3-phosphate <=> Glycerone phosphate (R01015, EC 5.3.1.1). Catalysed by triosephosphate isomerase (TIM): K5I26_04090, tpiA (K5I26_12705).
6. D-Glyceraldehyde 3-phosphate <=> 3-Phospho-D-glyceroyl phosphate. D-Glyceraldehyde 3-phosphate + Orthophosphate + NAD+ <=> 3-Phospho-D-glyceroyl phosphate + NADH + H+ (R01061, EC 1.2.1.12). Catalysed by glyceraldehyde 3-phosphate dehydrogenase (phosphorylating): gap (K5I26_12715).
7. 3-Phospho-D-glyceroyl phosphate <=> 3-Phospho-D-glycerate. ATP + 3-Phospho-D-glycerate <=> ADP + 3-Phospho-D-glyceroyl phosphate (R01512, EC 2.7.2.3). Catalysed by phosphoglycerate kinase: K5I26_12710.
8. 3-Phospho-D-glycerate <=> 2-Phospho-D-glycerate. 2-Phospho-D-glycerate <=> 3-Phospho-D-glycerate (R01518, EC 5.4.2.12). Catalysed by 2,3-bisphosphoglycerate-independent phosphoglycerate mutase: gpmI (K5I26_12695); 2,3-bisphosphoglycerate-independent phosphoglycerate mutase: K5I26_07780.
9. 2-Phospho-D-glycerate <=> Phosphoenolpyruvate. 2-Phospho-D-glycerate <=> Phosphoenolpyruvate + H2O (R00658, EC 4.2.1.11). Catalysed by enolase 1/2/3: eno (K5I26_14640).
10. Phosphoenolpyruvate => Pyruvate. ATP + Pyruvate <=> ADP + Phosphoenolpyruvate (R00200, EC 2.7.1.40). Catalysed by pyruvate kinase: pyk (K5I26_12675).

## Gluconeogenesis, oxaloacetate => fructose-6P (module M00003, complete in this genome)
1. Oxaloacetate => Phosphoenolpyruvate. ATP + Oxaloacetate <=> ADP + Phosphoenolpyruvate + CO2 (R00341, EC 4.1.1.49). Catalysed by phosphoenolpyruvate carboxykinase (ATP): pckA (K5I26_11170).
2. Phosphoenolpyruvate <=> 2-Phospho-D-glycerate. Reaction R00658 (eno), as in step 9 of module M00001.
3. 2-Phospho-D-glycerate <=> 3-Phospho-D-glycerate. Reaction R01518 (gpmI, K5I26_07780), as in step 8 of module M00001.
4. 3-Phospho-D-glycerate <=> 3-Phospho-D-glyceroyl phosphate. Reaction R01512 (K5I26_12710), as in step 7 of module M00001.
5. 3-Phospho-D-glyceroyl phosphate <=> D-Glyceraldehyde 3-phosphate. Reaction R01061 (gap), as in step 6 of module M00001.
6. D-Glyceraldehyde 3-phosphate <=> Glycerone phosphate. Reaction R01015 (K5I26_04090, tpiA), as in step 5 of module M00001.
7. Glycerone phosphate + D-Glyceraldehyde 3-phosphate <=> D-Fructose 1,6-bisphosphate. Reaction R01068 (fba, K5I26_08870), as in step 4 of module M00001.
8. D-Fructose 1,6-bisphosphate => D-Fructose 6-phosphate. D-Fructose 1,6-bisphosphate + H2O <=> D-Fructose 6-phosphate + Orthophosphate (R00762, EC 3.1.3.11). Catalysed by fructose-1,6-bisphosphatase III: K5I26_09970.

## Further reactions
Pyruvate <=> Acetyl-CoA. 2 Reduced ferredoxin + Acetyl-CoA + CO2 + 2 H+ <=> 2 Oxidized ferredoxin + Pyruvate + CoA (R01196, EC 1.2.7.1). Catalysed by pyruvate-ferredoxin/flavodoxin oxidoreductase: nifJ (K5I26_08175).
Enzyme N6-(dihydrolipoyl)lysine <=> Enzyme N6-(lipoyl)lysine. Enzyme N6-(dihydrolipoyl)lysine + NAD+ <=> Enzyme N6-(lipoyl)lysine + NADH + H+ (R07618, EC 1.8.1.4). Catalysed by dihydrolipoyl dehydrogenase: lpdA (K5I26_04745).
alpha-D-Glucose <=> beta-D-Glucose (R01602, EC 5.1.3.3). Catalysed by aldose 1-epimerase: K5I26_14240.
beta-D-Glucose => beta-D-Glucose 6-phosphate. ATP + beta-D-Glucose <=> ADP + beta-D-Glucose 6-phosphate (R01600, EC 2.7.1.2). Catalysed by glucokinase: K5I26_07705.
alpha-D-Glucose 6-phosphate <=> beta-D-Glucose 6-phosphate (R02739, EC 5.3.1.9). Catalysed by glucose-6-phosphate isomerase: K5I26_03115.
alpha-D-Glucose 6-phosphate <=> beta-D-Fructose 6-phosphate (R02740, EC 5.3.1.9). Catalysed by glucose-6-phosphate isomerase: K5I26_03115.
D-Fructose 6-phosphate <=> D-Fructose 1,6-bisphosphate. Diphosphate + D-Fructose 6-phosphate <=> Orthophosphate + D-Fructose 1,6-bisphosphate (R00764, EC 2.7.1.90). Catalysed by ATP-dependent phosphofructokinase / diphosphate-dependent phosphofructokinase: K5I26_02360, K5I26_15045, K5I26_15075.
Pyruvate <=> Phosphoenolpyruvate. ATP + Pyruvate + Orthophosphate <=> AMP + Phosphoenolpyruvate + Diphosphate (R00206, EC 2.7.9.1). Catalysed by pyruvate, orthophosphate dikinase: ppdK (K5I26_08340).
Acetaldehyde <=> Acetate. Acetaldehyde + NAD+ + H2O <=> Acetate + NADH + H+ (R00710, EC 1.2.1.3). Catalysed by aldehyde dehydrogenase (NAD+): K5I26_08250, K5I26_10890, K5I26_14220.
(S)-Lactate <=> Pyruvate. (S)-Lactate + NAD+ <=> Pyruvate + NADH + H+ (R00703, EC 1.1.1.27). Catalysed by L-lactate dehydrogenase: K5I26_04665.
Ethanol <=> Acetaldehyde. Ethanol + NAD+ <=> Acetaldehyde + NADH + H+ (R00754, EC 1.1.1.1). Catalysed by acetaldehyde dehydrogenase / alcohol dehydrogenase: adhE (K5I26_00195).
D-Glucose 1-phosphate <=> alpha-D-Glucose 6-phosphate (R00959, EC 5.4.2.2). Catalysed by phosphoglucomutase: K5I26_02805.
D-Glucose => alpha-D-Glucose 6-phosphate. Protein N(pi)-phospho-L-histidine + D-Glucose <=> Protein histidine + alpha-D-Glucose 6-phosphate (R02738, EC 2.7.1.199). Catalysed by glucose PTS system EIICBA or EIICB component: K5I26_14085.
Salicin 6-phosphate => beta-D-Glucose 6-phosphate. Salicin 6-phosphate + H2O <=> Salicyl alcohol + beta-D-Glucose 6-phosphate (R05134, EC 3.2.1.86). Catalysed by 6-phospho-beta-glucosidase: K5I26_14880.
Arbutin 6-phosphate => beta-D-Glucose 6-phosphate. Arbutin 6-phosphate + H2O <=> Hydroquinone + beta-D-Glucose 6-phosphate (R05133, EC 3.2.1.86). Catalysed by 6-phospho-beta-glucosidase: K5I26_14880.

## Modules complete in this genome
Glycolysis, core module involving three-carbon compounds (M00002)
Gluconeogenesis, oxaloacetate => fructose-6P (M00003)
Glycolysis (Embden-Meyerhof pathway), glucose => pyruvate (M00001)
Pyruvate oxidation, pyruvate => acetyl-CoA (M00307)
